A KEGG organism pathway
Organism: Brevundimonas vesicularis (Prokaryotes > Bacteria > Alphaproteobacteria > Brevundimonas)
Projected from a reference pathway through KEGG orthologs, so not all of it need apply to this organism.

Reaction sequence 1 (genes listed for only part of it):
Step 1: Tetrahydrofolate <=> 5,10-Methylenetetrahydrofolate. 5,10-Methylenetetrahydrofolate + Glycine + H2O <=> Tetrahydrofolate + L-Serine (R00945, EC 2.1.2.1). Catalysed by glycine hydroxymethyltransferase: glyA (CEP68_00070).
Step 2: 5,10-Methylenetetrahydrofolate <=> 5,10-Methenyltetrahydrofolate. 5,10-Methylenetetrahydrofolate + NADP+ <=> 5,10-Methenyltetrahydrofolate + NADPH (R01220, EC 1.5.1.5). Catalysed by methylenetetrahydrofolate dehydrogenase (NADP+) / methenyltetrahydrofolate cyclohydrolase: CEP68_15355.
Step 3: 5,10-Methenyltetrahydrofolate <=> 10-Formyltetrahydrofolate. 5,10-Methenyltetrahydrofolate + H2O <=> 10-Formyltetrahydrofolate + H+ (R01655, EC 3.5.4.9). Catalysed by methylenetetrahydrofolate dehydrogenase (NADP+) / methenyltetrahydrofolate cyclohydrolase: CEP68_15355.
Step 4: 10-Formyltetrahydrofolate <=> Tetrahydrofolate. Reaction R00943. No gene is listed for this step.

Further reactions:
  5-Methyltetrahydrofolate <=> Tetrahydrofolate. 5-Methyltetrahydrofolate + L-Homocysteine <=> Tetrahydrofolate + L-Methionine (R00946, EC 2.1.1.13). Catalysed by 5-methyltetrahydrofolate--homocysteine methyltransferase: CEP68_15160, CEP68_15165.
  Tetrahydrofolate <=> 5,10-Methylenetetrahydrofolate. [Protein]-S8-aminomethyldihydrolipoyllysine + Tetrahydrofolate <=> Dihydrolipoylprotein + 5,10-Methylenetetrahydrofolate + Ammonia (R04125, EC 2.1.2.10). Catalysed by glycine cleavage system T protein (aminomethyltransferase): CEP68_13295.
  5,10-Methylenetetrahydrofolate <=> Dihydrofolate. dUMP + 5,10-Methylenetetrahydrofolate <=> Dihydrofolate + dTMP (R02101, EC 2.1.1.45). Catalysed by thymidylate synthase: CEP68_16355.
  Dihydrofolate <=> Tetrahydrofolate. Tetrahydrofolate + NAD+ <=> Dihydrofolate + NADH + H+ (R00936, EC 1.5.1.3). Catalysed by dihydrofolate reductase: CEP68_16340.
  Dihydrofolate <=> Tetrahydrofolate. Tetrahydrofolate + NADP+ <=> Dihydrofolate + NADPH + H+ (R00939, EC 1.5.1.3). Catalysed by dihydrofolate reductase: CEP68_16340.
  5,10-Methylenetetrahydrofolate => 5-Methyltetrahydrofolate. 5-Methyltetrahydrofolate + NAD+ <=> 5,10-Methylenetetrahydrofolate + NADH + H+ (R07168, EC 1.5.1.54). Catalysed by methylenetetrahydrofolate reductase (NADH): metF (CEP68_15170).
  5,10-Methenyltetrahydrofolate => Folinic acid. Folinic acid <=> 5,10-Methenyltetrahydrofolate + H2O (R02300, EC 2.1.2.10). Catalysed by glycine cleavage system T protein (aminomethyltransferase): CEP68_13295.
  Folinic acid => 5,10-Methenyltetrahydrofolate. ATP + Folinic acid + H+ <=> ADP + Orthophosphate + 5,10-Methenyltetrahydrofolate (R02301, EC 6.3.3.2). Catalysed by 5-formyltetrahydrofolate cyclo-ligase: CEP68_03945.
  5,10-Methenyltetrahydrofolate => Tetrahydrofolate. 5'-Phosphoribosylglycinamide + 5,10-Methenyltetrahydrofolate + H2O <=> 5'-Phosphoribosyl-N-formylglycinamide + Tetrahydrofolate (R04326, EC 2.1.2.2). Catalysed by phosphoribosylglycinamide formyltransferase 1: CEP68_14440.
  10-Formyltetrahydrofolate => Tetrahydrofolate. L-Methionyl-tRNA + 10-Formyltetrahydrofolate <=> Tetrahydrofolate + N-Formylmethionyl-tRNA (R03940, EC 2.1.2.9). Catalysed by methionyl-tRNA formyltransferase: CEP68_06480.
  10-Formyltetrahydrofolate <=> Tetrahydrofolate. 10-Formyltetrahydrofolate + 5'-Phosphoribosylglycinamide <=> Tetrahydrofolate + 5'-Phosphoribosyl-N-formylglycinamide (R04325, EC 2.1.2.2). Catalysed by phosphoribosylglycinamide formyltransferase 1: CEP68_14440.
  10-Formyltetrahydrofolate <=> Tetrahydrofolate. 10-Formyltetrahydrofolate + 1-(5'-Phosphoribosyl)-5-amino-4-imidazolecarboxamide <=> Tetrahydrofolate + 1-(5'-Phosphoribosyl)-5-formamido-4-imidazolecarboxamide (R04560, EC 2.1.2.3). Catalysed by phosphoribosylaminoimidazolecarboxamide formyltransferase / IMP cyclohydrolase: purH (CEP68_07910).
  Folate => Tetrahydrofolate. Tetrahydrofolate + 2 NAD+ <=> Folate + 2 NADH + 2 H+ (R00937, EC 1.5.1.3). Catalysed by dihydrofolate reductase: CEP68_16340.
  Folate => Tetrahydrofolate. Tetrahydrofolate + 2 NADP+ <=> Folate + 2 NADPH + 2 H+ (R00940, EC 1.5.1.3). Catalysed by dihydrofolate reductase: CEP68_16340.
  Folate <=> Dihydrofolate. Dihydrofolate + NAD+ <=> Folate + NADH + H+ (R02235, EC 1.5.1.3). Catalysed by dihydrofolate reductase: CEP68_16340.
  Folate <=> Dihydrofolate. Dihydrofolate + NADP+ <=> Folate + NADPH + H+ (R02236, EC 1.5.1.3). Catalysed by dihydrofolate reductase: CEP68_16340.

This pathway is One carbon pool by folate - Brevundimonas vesicularis.
KEGG pathway bvc00670
Class: Metabolism > Metabolism of cofactors and vitamins

Modules complete in this genome:
  Tetrahydrofolate biosynthesis, GTP => THF (M00126)
  Methionine degradation (M00035)
  Cysteine biosynthesis, homocysteine + serine => cysteine (M00338)
  Glycine cleavage system (M00621)
